Fatty acid biosynthesis in Acetobacter oeni

Class: Lipid metabolism. Proteins placed by automatic annotation (unreviewed entries).

Member: enoyl-[acyl-carrier-protein] reductase (NADH) (EC 1.3.1.9). Genes: fabI-2 (AOE01nite_06240, A0A511XHH6)
  a 2,3-saturated acyl-[ACP] + NAD(+) = a (2E)-enoyl-[ACP] + NADH + H(+) [RHEA:10240]
Member: beta-ketoacyl-[acyl-carrier-protein] synthase III (EC 2.3.1.180). Genes: fabH (AOE01nite_11730, A0A511XJ37)
  malonyl-[ACP] + acetyl-CoA + H(+) = 3-oxobutanoyl-[ACP] + CO2 + CoA [RHEA:12080]
Member: 3-oxoacyl-[acyl-carrier-protein] reductase (EC 1.1.1.100). Genes: AOE01nite_17800 (A0A511XKV8)
  a (3R)-hydroxyacyl-[ACP] + NADP(+) = a 3-oxoacyl-[ACP] + NADPH + H(+) [RHEA:17397]
Member: beta-ketoacyl-[acyl-carrier-protein] synthase I (EC 2.3.1.41); beta-ketoacyl-[acyl-carrier-protein] synthase II (EC 2.3.1.179). Genes: fabF (AOE01nite_17820, A0A511XKV3)
  a fatty acyl-[ACP] + malonyl-[ACP] + H(+) = a 3-oxoacyl-[ACP] + holo-[ACP] + CO2 [RHEA:22836]
  (9Z)-hexadecenoyl-[ACP] + malonyl-[ACP] + H(+) = 3-oxo-(11Z)-octadecenoyl-[ACP] + holo-[ACP] + CO2 [RHEA:55040]
Other members. Genes: AOE01nite_13340 (A0A511XJI6), acpP (AOE01nite_17810, A0A511XKS8)
